Organism: Aquilegia oxysepala
Source: MapMan bin assignment (PLAZA 5.0)

Genes assigned to this bin (1):
- Aqoxy2G03884

MapMan bin: Protein biosynthesis > translation initiation > Pre-Initiation Complex (PIC) module > eIF3 mRNA-to-PIC binding complex > component eIF3f
Identifier: 17.4.1.3.6
Parent bin: Protein biosynthesis > translation initiation > Pre-Initiation Complex (PIC) module > eIF3 mRNA-to-PIC binding complex
